# Foxn3
Organism: Rattus norvegicus (translated from human by orthology)
Identifier: A0A0G2JYT8

Regulation collected from pathway and interaction resources:
- Signalling regulators without a cited paper, each activates Foxn3: A0A8I6A2T9, Akt1 [Wang]
- Foxa1 regulates transcription of Foxn3 [PAZAR, ReMap, DoRothEA confidence B; PMID 21572391]
- Foxp3 regulates transcription of Foxn3 [HTRIdb; PMID 20554955]
- Binding partners, no direction known: Exosc8 [HPRD, SPIKE; PMID 15231747, 17145710]